Interleukin-6 family signaling

Organism: Gallus gallus
Source: Reactome R-GGA-6783589; GO: cytokine-mediated signaling pathway (GO:0019221)

Inferred computationally, by protein orthology, from the curated human pathway; names of forms and residue numbers follow that pathway's proteins.

References, PMID: 7632928, 18490707, 22595692, 8666978, 12773095, 8069631, 9143707, 9685167, 20410258, 21982586, 20811382, 23880850, 26551279, 9716487

Part of: Signaling by Interleukins
Child pathways:
- Interleukin-6 signaling
- IL-6-type cytokine receptor ligand interactions

Participating genes (sub-pathways included) (21): 6881, 7999, 9093, CBL, CLCF1, CNTF, CNTFR, CRLF1, IL6, IL6R, IL6ST, JAK1, JAK2, LIF, LIFR, OSMR, PTPN11, SOCS3, STAT1, STAT3, TYK2